AMP biosynthesis via salvage pathway in Pontibacillus marinus BH030004 = DSM 16465

Class: Purine metabolism. Proteins placed by automatic annotation (unreviewed entries).

Sub-pathway: AMP from ADP
Step 1 of 1: adenylate kinase (EC 2.7.4.3). Genes: adk (N783_06585, A0A0A5GDQ3)
  AMP + ATP = 2 ADP [RHEA:12973]

Sub-pathway: AMP from adenine
Step 1 of 1: adenine phosphoribosyltransferase (EC 2.4.2.7). Genes: apt (N783_17240, A0A0A5FWR1)
  AMP + diphosphate = 5-phospho-alpha-D-ribose 1-diphosphate + adenine [RHEA:16609]
